# Protein translocation > nucleus > nucleocytoplasmic transport > cargo receptor activities > export karyopherin (XPO1)

Organism: Beta vulgaris
Source: MapMan bin assignment (PLAZA 5.0)

Genes assigned to this bin (1):
- EL10Ac3g05088

Identifier: 23.5.1.2.9
Parent bin: Protein translocation > nucleus > nucleocytoplasmic transport > cargo receptor activities
